Pathway: Citrate cycle (TCA cycle) - Gallibacterium anatis
KEGG pathway gan00020
Organism: Gallibacterium anatis (Prokaryotes > Bacteria > other Gammaproteobacteria > Gallibacterium)
Genes are placed on KEGG's reference pathway by orthology. The organism may not use every step.
Class: Metabolism > Carbohydrate metabolism

[Citrate cycle (TCA cycle, Krebs cycle) (module M00009, complete in this genome)]
1. Acetyl-CoA + Oxaloacetate <=> Citrate. Citrate + CoA <=> Acetyl-CoA + H2O + Oxaloacetate (R00351, EC 2.3.3.1, 2.3.3.5). Catalysed by citrate synthase: UMN179_00397; 2-methylcitrate synthase: UMN179_00523.
2. Citrate <=> Isocitrate. Citrate <=> cis-Aconitate + H2O (R01325, EC 4.2.1.3). Catalysed by aconitate hydratase 2 / 2-methylisocitrate dehydratase: UMN179_01929. Then: Isocitrate <=> cis-Aconitate + H2O (R01900, EC 4.2.1.3). Catalysed by aconitate hydratase 2 / 2-methylisocitrate dehydratase: UMN179_01929. Alternatively: Citrate <=> Isocitrate (R01324, EC 4.2.1.3). Catalysed by aconitate hydratase 2 / 2-methylisocitrate dehydratase: UMN179_01929.
3. Isocitrate => 2-Oxoglutarate. Isocitrate + NADP+ <=> Oxalosuccinate + NADPH + H+ (R01899, EC 1.1.1.42). Catalysed by isocitrate dehydrogenase: UMN179_00516. Then: Oxalosuccinate <=> 2-Oxoglutarate + CO2 (R00268, EC 1.1.1.42). Catalysed by isocitrate dehydrogenase: UMN179_00516. Alternatively: Isocitrate + NADP+ <=> 2-Oxoglutarate + CO2 + NADPH + H+ (R00267, EC 1.1.1.42). Catalysed by isocitrate dehydrogenase: UMN179_00516.
4. 2-Oxoglutarate + Enzyme N6-(lipoyl)lysine => [Dihydrolipoyllysine-residue succinyltransferase] S-succinyldihydrolipoyllysine. 2-Oxoglutarate + Thiamin diphosphate <=> 3-Carboxy-1-hydroxypropyl-ThPP + CO2 (R00621, EC 1.2.4.2). Catalysed by 2-oxoglutarate dehydrogenase E1 component: UMN179_00396. Then: 3-Carboxy-1-hydroxypropyl-ThPP + Enzyme N6-(lipoyl)lysine <=> [Dihydrolipoyllysine-residue succinyltransferase] S-succinyldihydrolipoyllysine + Thiamin diphosphate (R03316, EC 1.2.4.2). Catalysed by 2-oxoglutarate dehydrogenase E1 component: UMN179_00396. Alternatively: 2-Oxoglutarate + Enzyme N6-(lipoyl)lysine <=> [Dihydrolipoyllysine-residue succinyltransferase] S-succinyldihydrolipoyllysine + CO2 (R01700, EC 1.2.4.2). Catalysed by 2-oxoglutarate dehydrogenase E1 component: UMN179_00396.
5. [Dihydrolipoyllysine-residue succinyltransferase] S-succinyldihydrolipoyllysine <=> Succinyl-CoA + Enzyme N6-(dihydrolipoyl)lysine. Succinyl-CoA + Enzyme N6-(dihydrolipoyl)lysine <=> CoA + [Dihydrolipoyllysine-residue succinyltransferase] S-succinyldihydrolipoyllysine (R02570, EC 2.3.1.61). Catalysed by 2-oxoglutarate dehydrogenase E2 component (dihydrolipoamide succinyltransferase): UMN179_00395.
6. Enzyme N6-(dihydrolipoyl)lysine <=> Enzyme N6-(lipoyl)lysine. Enzyme N6-(dihydrolipoyl)lysine + NAD+ <=> Enzyme N6-(lipoyl)lysine + NADH + H+ (R07618, EC 1.8.1.4). Catalysed by dihydrolipoyl dehydrogenase: UMN179_02185.
7. Succinyl-CoA <=> Succinate. ATP + Succinate + CoA <=> ADP + Orthophosphate + Succinyl-CoA (R00405, EC 6.2.1.5). Catalysed by succinyl-CoA synthetase alpha subunit: UMN179_00393; succinyl-CoA synthetase beta subunit: UMN179_00394.
8. Succinate <=> Fumarate. Quinone + Succinate <=> Hydroquinone + Fumarate (R02164, EC 1.3.5.1). Catalysed by succinate dehydrogenase flavoprotein subunit: UMN179_00762; succinate dehydrogenase iron-sulfur subunit: UMN179_00761; succinate dehydrogenase subunit C: UMN179_00760; succinate dehydrogenase subunit D: UMN179_00759.
9. Fumarate <=> (S)-Malate. (S)-Malate <=> Fumarate + H2O (R01082, EC 4.2.1.2). Catalysed by fumarate hydratase, class II: UMN179_00075.
10. (S)-Malate <=> Oxaloacetate. (S)-Malate + NAD+ <=> Oxaloacetate + NADH + H+ (R00342, EC 1.1.1.37). Catalysed by malate dehydrogenase: UMN179_00272.

[Pyruvate oxidation, pyruvate => acetyl-CoA (module M00307, complete in this genome)]
1. Pyruvate + Thiamin diphosphate => 2-(alpha-Hydroxyethyl)thiamine diphosphate. Pyruvate + Thiamin diphosphate <=> 2-(alpha-Hydroxyethyl)thiamine diphosphate + CO2 (R00014, EC 1.2.4.1). Catalysed by pyruvate dehydrogenase E1 component: UMN179_02183.
2. 2-(alpha-Hydroxyethyl)thiamine diphosphate + Enzyme N6-(lipoyl)lysine <=> [Dihydrolipoyllysine-residue acetyltransferase] S-acetyldihydrolipoyllysine + Thiamin diphosphate (R03270, EC 1.2.4.1). Catalysed by pyruvate dehydrogenase E1 component: UMN179_02183.
3. [Dihydrolipoyllysine-residue acetyltransferase] S-acetyldihydrolipoyllysine <=> Acetyl-CoA + Enzyme N6-(dihydrolipoyl)lysine. Acetyl-CoA + Enzyme N6-(dihydrolipoyl)lysine <=> CoA + [Dihydrolipoyllysine-residue acetyltransferase] S-acetyldihydrolipoyllysine (R02569, EC 2.3.1.12). Catalysed by pyruvate dehydrogenase E2 component (dihydrolipoyllysine-residue acetyltransferase): UMN179_02184.
Alternative to steps 1-3: Pyruvate => Acetyl-CoA. Pyruvate + CoA + NAD+ <=> Acetyl-CoA + CO2 + NADH + H+ (R00209, EC 1.2.1.104). Catalysed by pyruvate dehydrogenase E1 component: UMN179_02183; dihydrolipoyl dehydrogenase: UMN179_02185; pyruvate dehydrogenase E2 component (dihydrolipoyllysine-residue acetyltransferase): UMN179_02184.
4. Enzyme N6-(dihydrolipoyl)lysine <=> Enzyme N6-(lipoyl)lysine. Reaction R07618 (UMN179_02185), as in step 6 of module M00009.

[Further reactions]
Oxaloacetate => Phosphoenolpyruvate. ATP + Oxaloacetate <=> ADP + Phosphoenolpyruvate + CO2 (R00341, EC 4.1.1.49). Catalysed by phosphoenolpyruvate carboxykinase (ATP): UMN179_00979.

[Modules complete in this genome]
Citrate cycle, first carbon oxidation, oxaloacetate => 2-oxoglutarate (M00010)
Citrate cycle, second carbon oxidation, 2-oxoglutarate => oxaloacetate (M00011)
Gluconeogenesis, oxaloacetate => fructose-6P (M00003)
Citrate cycle (TCA cycle, Krebs cycle) (M00009)
Pyruvate oxidation, pyruvate => acetyl-CoA (M00307)
Methylcitrate cycle (M00982)
